Organism: Salix purpurea
Source: PlantRegMap
Method: promoter motif matches that lie in conserved elements or pass the FunTFBS conservation filter

Targets with a functional binding site (FunTFBS) (14):
SapurV1A.0551s0040, SapurV1A.1172s0040, SapurV1A.0072s0630, SapurV1A.0454s0090, SapurV1A.1544s0010, SapurV1A.3106s0010, SapurV1A.0195s0250, SapurV1A.1132s0010, SapurV1A.0739s0160, SapurV1A.0184s0430, SapurV1A.0026s0320, SapurV1A.0134s0070, SapurV1A.0794s0150, SapurV1A.0448s0020

Targets with a motif in a conserved element (72):
SapurV1A.0594s0060, SapurV1A.0119s0510, SapurV1A.0002s0330, SapurV1A.0458s0200, SapurV1A.0255s0220, SapurV1A.0838s0050, SapurV1A.0023s0270, SapurV1A.1875s0010, SapurV1A.0559s0330, SapurV1A.0219s0080, SapurV1A.0096s0430, SapurV1A.2248s0010, SapurV1A.0254s0150, SapurV1A.0517s0010, SapurV1A.0056s0080, SapurV1A.0007s0840, SapurV1A.1107s0140, SapurV1A.0001s2920, SapurV1A.0004s1010, SapurV1A.0277s0180, SapurV1A.0147s0490, SapurV1A.0376s0100, SapurV1A.0396s0040, SapurV1A.0103s0170, SapurV1A.0135s0520,
SapurV1A.1358s0050, SapurV1A.2350s0010, SapurV1A.0261s0110, SapurV1A.0801s0220, SapurV1A.0325s0020, SapurV1A.1040s0060, SapurV1A.0130s0340, SapurV1A.0593s0210, SapurV1A.0988s0090, SapurV1A.0224s0010, SapurV1A.2833s0020, SapurV1A.4227s0010, SapurV1A.0924s0030, SapurV1A.1962s0010, SapurV1A.0023s0260, SapurV1A.0024s0810, SapurV1A.0173s0240, SapurV1A.0845s0060, SapurV1A.1351s0050, SapurV1A.0191s0370, SapurV1A.0261s0140, SapurV1A.1668s0010, SapurV1A.1052s0010, SapurV1A.0541s0050, SapurV1A.0039s0500,
SapurV1A.0129s0270, SapurV1A.0117s0150, SapurV1A.0985s0170, SapurV1A.0004s0460, SapurV1A.0218s0070, SapurV1A.0016s1310, SapurV1A.0139s0290, SapurV1A.0046s0310, SapurV1A.0096s0420, SapurV1A.0056s0540, SapurV1A.1283s0010, SapurV1A.0500s0150, SapurV1A.0809s0090, SapurV1A.0607s0060, SapurV1A.0104s0140, SapurV1A.1617s0100, SapurV1A.0268s0360, SapurV1A.1213s0030, SapurV1A.0607s0050, SapurV1A.0123s0140, SapurV1A.0648s0120, SapurV1A.0486s0140

Regulon: SapurV1A.0365s0200 targets
